Porphyrin and chlorophyll metabolism in Psychrobacter glaciei
Subsystem of Psychrobacter_glaciei_S31_bc26__testmultiplegenomes_RAST_fbamodel_SEED_model (TheMEMOLab/SalmonMicrobialGenomeAtlas_SMGA), a genome-scale metabolic model of Psychrobacter glaciei. It holds 20 reactions and 13 genes.
The model file names no subsystems; reactions are grouped by the subsystem or pathway that their identifiers have in BiGG, VMH, KEGG or MetaCyc, so a group may be only a fragment of its pathway.

1. Uroporphyrinogen I carboxy-lyase, EC 4.1.1.37
   4 H+ + UroporphyrinogenI -> 4 CO2 + CoproporphyrinogenI  (cytosol_0)
   Genes: Psychrobacter_glaciei_S31_bc26__testmultiplegenomes.RAST.CDS.706

2. ATP:cob(I)yrinic acid-a,c-diamide Cobeta-adenosyltransferase, EC 2.5.1.17
   ATP + H+ + Cob(I)yrinate diamide -> Triphosphate + Adenosyl cobyrinate diamide  (cytosol_0)
   Genes: Psychrobacter_glaciei_S31_bc26__testmultiplegenomes.RAST.CDS.1609 or Psychrobacter_glaciei_S31_bc26__testmultiplegenomes.RAST.CDS.1655

3. 5 aminolevulinate hydro lyase adding 5 aminolevulinate and cyclizing porphobilinogen forming, EC 4.2.1.24
   2 5-Aminolevulinate -> 2 H2O + H+ + Porphobilinogen  (cytosol_0)
   Genes: Psychrobacter_glaciei_S31_bc26__testmultiplegenomes.RAST.CDS.1861

4. porphobilinogen 4 2 carboxyethyl 3 carboxymethylpyrrol 2 ylmethyltransferase hydrolysing, EC 2.5.1.61, 4.3.1.8
   H2O + 4 Porphobilinogen -> 4 NH3 + Hydroxymethylbilane  (cytosol_0)
   Genes: Psychrobacter_glaciei_S31_bc26__testmultiplegenomes.RAST.CDS.2603

5. Hydroxymethylbilane hydro-lyase(cyclizing), EC 4.2.1.75
   Hydroxymethylbilane <-> H2O + UroporphyrinogenIII  (cytosol_0)
   Genes: Psychrobacter_glaciei_S31_bc26__testmultiplegenomes.RAST.CDS.2602

6. Uroporphyrinogen-III carboxy-lyase, EC 4.1.1.37
   4 H+ + UroporphyrinogenIII -> 4 CO2 + CoproporphyrinogenIII  (cytosol_0)
   Genes: Psychrobacter_glaciei_S31_bc26__testmultiplegenomes.RAST.CDS.706

7. coproporphyrinogen III S adenosyl L methionine oxidoreductasedecarboxylating, EC 1.3.98.3, 1.3.99.22
   2 S-Adenosyl-L-methionine + CoproporphyrinogenIII -> 2 CO2 + 2 L-Methionine + ProtoporphyrinogenIX + 2 5'-Deoxyadenosine  (cytosol_0)
   Genes: Psychrobacter_glaciei_S31_bc26__testmultiplegenomes.RAST.CDS.2775

8. Coproporphyrinogen:oxygen oxidoreductase(decarboxylating), EC 1.3.3.3
   O2 + 2 H+ + CoproporphyrinogenIII -> 2 H2O + 2 CO2 + ProtoporphyrinogenIX  (cytosol_0)
   Genes: Psychrobacter_glaciei_S31_bc26__testmultiplegenomes.RAST.CDS.2409

9. S-Adenosyl-L-methionine:uroporphyrin-III C-methyltransferase, EC 1.3.1.76
   NAD + Precorrin 2 <-> NADH + 2 H+ + Sirohydrochlorin  (cytosol_0)
   Genes: Psychrobacter_glaciei_S31_bc26__testmultiplegenomes.RAST.CDS.1217

10. S-Adenosyl-L-methionine:uroporphyrin-III C-methyltransferase, EC 4.99.1.4
   2 H+ + Siroheme <-> Sirohydrochlorin + Fe2+  (cytosol_0)
   Genes: Psychrobacter_glaciei_S31_bc26__testmultiplegenomes.RAST.CDS.1217

11. protoheme ferro lyase protoporphyrin forming, EC 4.99.1.1
   Protoporphyrin + Fe2+ <-> Heme + 2 H+  (cytosol_0)
   Genes: Psychrobacter_glaciei_S31_bc26__testmultiplegenomes.RAST.CDS.2217

12. Fe(II):oxygen oxidoreductase, EC 1.16.3.1
   O2 + 4 H+ + 4 Fe2+ -> 2 H2O + 4 fe3  (cytosol_0)
   Genes: Psychrobacter_glaciei_S31_bc26__testmultiplegenomes.RAST.CDS.1233 or Psychrobacter_glaciei_S31_bc26__testmultiplegenomes.RAST.CDS.1232

13. (S)-4-Amino-5-oxopentanoate 4,5-aminomutase, EC 5.4.3.8
   5-Aminolevulinate <-> L-Glutamate1-semialdehyde  (cytosol_0)
   Genes: Psychrobacter_glaciei_S31_bc26__testmultiplegenomes.RAST.CDS.2513

14. ATP:cobinamide Cobeta-adenosyltransferase, EC 2.5.1.17
   ATP + H+ + Cobinamide -> Triphosphate + Adenosyl cobinamide  (cytosol_0)
   Genes: Psychrobacter_glaciei_S31_bc26__testmultiplegenomes.RAST.CDS.1609 or Psychrobacter_glaciei_S31_bc26__testmultiplegenomes.RAST.CDS.1655

15. Adenosyl cobinamide kinase, EC 2.7.1.156
   ATP + Adenosyl cobinamide -> ADP + H+ + Adenosyl cobinamide phosphate  (cytosol_0)
   Genes: unknown gene

16. Adenosyl cobinamide phosphate guanyltransferase, EC 2.7.7.62
   Adenosyl cobinamide phosphate + GTP -> H+ + Adenosylcobinamide-GDP + PPi  (cytosol_0)
   Genes: unknown gene

17. Adenosylcobalamin 5'-phosphate synthase, EC 2.7.8.26
   Adenosylcobinamide-GDP + alpha-Ribazole -> H+ + GMP + Calomide  (cytosol_0)
   Genes: unknown gene

18. ATP:cob(I)alamin Co-beta-adenosyltransferase, EC 2.5.1.17
   ATP + Cbl -> Calomide + Triphosphate  (cytosol_0)
   Genes: Psychrobacter_glaciei_S31_bc26__testmultiplegenomes.RAST.CDS.1609 or Psychrobacter_glaciei_S31_bc26__testmultiplegenomes.RAST.CDS.1655

19. Nicotinate nucleotide dimethylbenzimidazole phospho D ribosyltransferase, EC 2.4.2.21
   Nicotinate ribonucleotide + Dimethylbenzimidazole -> alpha-Ribazole 5'-phosphate + Niacin + H+  (cytosol_0)
   Genes: unknown gene

20. alpha-ribazole 5-phosphate phosphatase, EC 3.1.3.73
   alpha-Ribazole 5'-phosphate + H2O -> Phosphate + alpha-Ribazole  (cytosol_0)
   Genes: unknown gene